One subsystem of 2490856.3 (emmamglass/ProbioticsAndWomensHealth), a genome-scale metabolic model of Paenibacillus oralis: 6 reactions and 13 genes.
The model file names no subsystems; reactions are grouped by the subsystem or pathway that their identifiers have in BiGG, VMH, KEGG or MetaCyc, so a group may be only a fragment of its pathway.
Gene identifiers with a prefix, such as sale:EPH95_17095, appear to be sequence matches in KEGG and can belong to other species.

- Cortol + NAD <-> Urocortisol + NADH + H+ in the cytosol. Cortol:NAD+ oxidoreductase (EC 1.1.1.53), encoded by sale:EPH95_17095.
- Cortolone + NAD <-> Urocortisone + NADH + H+ in the cytosol. Cortolone:NAD+ oxidoreductase (EC 1.1.1.53), encoded by sale:EPH95_17095.
- 3alpha,20alpha,21-Trihydroxy-5beta-pregnane-11-one + NAD <-> 5beta-Pregnane-3alpha,21-diol-11,20-dione + NADH + H+ in the cytosol. 3Alpha,20Alpha,21-Trihydroxy-5Beta-Pregnane-11-One:Nad+ Oxidoreductase (EC 1.1.1.53), encoded by sale:EPH95_17095.
- Diol + NAD <-> 3alpha-Hydroxy-5beta-pregnane-20-one + NADH + H+ in the cytosol. Pregnanediol:NAD+ oxidoreductase (EC 1.1.1.53), encoded by sale:EPH95_17095.
- Estrone 3-sulfate + H2O -> Estrone + Sulfate + H+ in the cytosol. Estrone 3-sulfate sulfohydrolase (EC 3.1.6.1, 3.1.6.2), encoded by bip:Bint_1411 or paej:H70737_17455 or hrr:HZS55_14625 or vir:X953_15095 or pbk:Back11_42790 or hrr:HZS55_14595 or bhan:CGC63_03295 or phm:PSMK_09670 or boo:E2K80_11615 or now:GBF35_41150 or meku:HUW50_24170.
- 3-phosphoadenylylsulfate + Estrone <-> Estrone 3-sulfate + Adenosine 3-5-bisphosphate + H+ in the cytosol. 3'-Phosphoadenylylsulfate:estrone 3-sulfotransferase (EC 2.8.2.15, 2.8.2.4), encoded by bon:A361_11840.

Subsystem: Steroid hormone biosynthesis